NAD(+) biosynthesis in Paecilomyces variotii

Class: Cofactor biosynthesis. Proteins placed by automatic annotation (unreviewed entries).

Sub-pathway: nicotinamide D-ribonucleotide from 5-phospho-alpha-D-ribose 1-diphosphate and nicotinamide
Step 1 of 1: nicotinamide phosphoribosyltransferase (EC 2.4.2.12). Genes: C8Q69DRAFT_410681 (A0A443I4P4)
  beta-nicotinamide D-ribonucleotide + diphosphate = 5-phospho-alpha-D-ribose 1-diphosphate + nicotinamide + H(+) [RHEA:16149]

Sub-pathway: NAD(+) from nicotinamide D-ribonucleotide
Step 1 of 1: nicotinamide-nucleotide adenylyltransferase (EC 2.7.7.1). Genes: C8Q69DRAFT_504080 (A0A443I026)
  beta-nicotinamide D-ribonucleotide + ATP + H(+) = diphosphate + NAD(+) [RHEA:21360]

Sub-pathway: nicotinate D-ribonucleotide from nicotinate
Step 1 of 1: nicotinate phosphoribosyltransferase (EC 6.3.4.21). Genes: C8Q69DRAFT_477374 (A0A443HMM2)
  5-phospho-alpha-D-ribose 1-diphosphate + nicotinate + ATP + H2O = nicotinate beta-D-ribonucleotide + ADP + phosphate + diphosphate [RHEA:36163]

Sub-pathway: quinolinate from L-kynurenine
Step 1 of 3: kynurenine 3-monooxygenase (EC 1.14.13.9). Genes: BNA4 (C8Q69DRAFT_505047, A0A443I2W0)
  L-kynurenine + NADPH + O2 + H(+) = 3-hydroxy-L-kynurenine + NADP(+) + H2O [RHEA:20545]
Step 2 of 3: kynureninase (EC 3.7.1.3). Genes: BNA5 (C8Q69DRAFT_62117, A0A443HMZ5)
  L-kynurenine + H2O = anthranilate + L-alanine + H(+) [RHEA:16813]
  3-hydroxy-L-kynurenine + H2O = 3-hydroxyanthranilate + L-alanine + H(+) [RHEA:25143]
Step 2 of 3: kynureninase (EC 3.7.1.3). Genes: BNA5 (C8Q69DRAFT_444405, A0A443HUK5)
  3-hydroxy-L-kynurenine + H2O = 3-hydroxyanthranilate + L-alanine + H(+) [RHEA:25143]
  L-kynurenine + H2O = anthranilate + L-alanine + H(+) [RHEA:16813]

Sub-pathway: nicotinate D-ribonucleotide from quinolinate
Step 1 of 1: nicotinate-nucleotide diphosphorylase (carboxylating) (EC 2.4.2.19). Genes: C8Q69DRAFT_448926 (A0A443I448)
  nicotinate beta-D-ribonucleotide + CO2 + diphosphate = quinolinate + 5-phospho-alpha-D-ribose 1-diphosphate + 2 H(+) [RHEA:12733]

Sub-pathway: deamido-NAD(+) from nicotinate D-ribonucleotide
Step 1 of 1: nicotinate-nucleotide adenylyltransferase (EC 2.7.7.18); nicotinamide-nucleotide adenylyltransferase (EC 2.7.7.1). Genes: C8Q69DRAFT_304619 (A0A443HSI0), C8Q69DRAFT_468666 (A0A443HT90)
  nicotinate beta-D-ribonucleotide + ATP + H(+) = deamido-NAD(+) + diphosphate [RHEA:22860]
  beta-nicotinamide D-ribonucleotide + ATP + H(+) = diphosphate + NAD(+) [RHEA:21360]

Sub-pathway: NAD(+) from deamido-NAD(+) (L-Gln route)
Step 1 of 1: NAD(+) synthase (glutamine-hydrolyzing) (EC 6.3.5.1). Genes: C8Q69DRAFT_328626 (A0A443HP76), C8Q69DRAFT_454242 (A0A443I828)
  deamido-NAD(+) + L-glutamine + ATP + H2O = L-glutamate + AMP + diphosphate + NAD(+) + H(+) [RHEA:24384]
